Organism: Neoroseomonas marina. Proteins placed by automatic annotation (unreviewed entries).

Member: glycine hydroxymethyltransferase (EC 2.1.2.1); D-alanine 2-hydroxymethyltransferase (EC 2.1.2.7). Genes: glyA (GWK16_00855, A0A848E6L5)
  (6R)-5,10-methylene-5,6,7,8-tetrahydrofolate + glycine + H2O = (6S)-5,6,7,8-tetrahydrofolate + L-serine [RHEA:15481]
  (6R)-5,10-methylene-5,6,7,8-tetrahydrofolate + D-alanine + H2O = 2-methylserine + (6S)-5,6,7,8-tetrahydrofolate [RHEA:10064]
Member: methylenetetrahydrofolate reductase (NADH) (EC 1.5.1.54); methylenetetrahydrofolate reductase [NAD(P)H] (EC 1.5.1.20). Genes: metF (GWK16_02805, A0A848E9B5)
  (6S)-5-methyl-5,6,7,8-tetrahydrofolate + NAD(+) = (6R)-5,10-methylene-5,6,7,8-tetrahydrofolate + NADH + H(+) [RHEA:19821]
Member: formate--tetrahydrofolate ligase (EC 6.3.4.3). Genes: fhs (GWK16_11650, A0A848EEI2)
  (6S)-5,6,7,8-tetrahydrofolate + formate + ATP = (6R)-10-formyltetrahydrofolate + ADP + phosphate [RHEA:20221]
Member: methenyltetrahydrofolate cyclohydrolase (EC 3.5.4.9); methylenetetrahydrofolate dehydrogenase (NADP(+)) (EC 1.5.1.5). Genes: folD (GWK16_02965, A0A848EA73)
  (6R)-5,10-methenyltetrahydrofolate + H2O = (6R)-10-formyltetrahydrofolate + H(+) [RHEA:23700]
  (6R)-5,10-methylene-5,6,7,8-tetrahydrofolate + NADP(+) = (6R)-5,10-methenyltetrahydrofolate + NADPH [RHEA:22812]

Pathway: tetrahydrofolate interconversion (one-carbon metabolism) in Neoroseomonas marina.
